A KEGG organism pathway
Organism: Microcystis aeruginosa (Prokaryotes > Bacteria > Cyanobacteriota > Microcystis)
The steps and any description are KEGG's general ones. This genome's genes are matched to them by orthology.

## Reaction sequence 1
1) Phytyl diphosphate + Homogentisate => 2-Methyl-6-phytylquinol. Phytyl diphosphate + Homogentisate <=> 2-Methyl-6-phytylquinol + Diphosphate + CO2 (R07500, EC 2.5.1.115). Catalysed by homogentisate phytyltransferase / homogentisate geranylgeranyltransferase: MAE_41250.
2) 2-Methyl-6-phytylquinol => 2,3-Dimethyl-5-phytylquinol. 2-Methyl-6-phytylquinol + S-Adenosyl-L-methionine <=> 2,3-Dimethyl-5-phytylquinol + S-Adenosyl-L-homocysteine (R07501, EC 2.1.1.295). Catalysed by MPBQ/MSBQ methyltransferase: MAE_31670, MAE_59960.
3) 2,3-Dimethyl-5-phytylquinol <=> gamma-Tocopherol (R07502, EC 5.5.1.24). Catalysed by tocopherol cyclase: MAE_59750.
4) gamma-Tocopherol => alpha-Tocopherol. S-Adenosyl-L-methionine + gamma-Tocopherol <=> S-Adenosyl-L-homocysteine + alpha-Tocopherol (R07236, EC 2.1.1.95). Catalysed by tocopherol O-methyltransferase: MAE_24880.
5) From the product of step 1: 2-Methyl-6-phytylquinol <=> delta-Tocopherol (R07503, EC 5.5.1.24). Catalysed by tocopherol cyclase: MAE_59750.
6) delta-Tocopherol => beta-Tocopherol. delta-Tocopherol + S-Adenosyl-L-methionine <=> beta-Tocopherol + S-Adenosyl-L-homocysteine (R07504, EC 2.1.1.95). Catalysed by tocopherol O-methyltransferase: MAE_24880.
7) From the substrate of step 1: Geranylgeranyl diphosphate + Homogentisate => 6-Geranylgeranyl-2-methylbenzene-1,4-diol. Geranylgeranyl diphosphate + Homogentisate <=> Diphosphate + 6-Geranylgeranyl-2-methylbenzene-1,4-diol + CO2 (R10708, EC 2.5.1.116). Catalysed by homogentisate phytyltransferase / homogentisate geranylgeranyltransferase: MAE_41250.
8) 6-Geranylgeranyl-2-methylbenzene-1,4-diol => 6-Geranylgeranyl-2,3-dimethylbenzene-1,4-diol. S-Adenosyl-L-methionine + 6-Geranylgeranyl-2-methylbenzene-1,4-diol <=> S-Adenosyl-L-homocysteine + 6-Geranylgeranyl-2,3-dimethylbenzene-1,4-diol (R10710, EC 2.1.1.295). Catalysed by MPBQ/MSBQ methyltransferase: MAE_31670, MAE_59960.
9) 6-Geranylgeranyl-2,3-dimethylbenzene-1,4-diol => gamma-Tocotrienol. gamma-Tocotrienol <=> 6-Geranylgeranyl-2,3-dimethylbenzene-1,4-diol (R10624, EC 5.5.1.24). Catalysed by tocopherol cyclase: MAE_59750.
10) gamma-Tocotrienol => alpha-Tocotrienol. S-Adenosyl-L-methionine + gamma-Tocotrienol <=> S-Adenosyl-L-homocysteine + alpha-Tocotrienol (R10491, EC 2.1.1.95). Catalysed by tocopherol O-methyltransferase: MAE_24880.
11) From the product of step 7: 6-Geranylgeranyl-2-methylbenzene-1,4-diol => delta-Tocotrienol. delta-Tocotrienol <=> 6-Geranylgeranyl-2-methylbenzene-1,4-diol (R10623, EC 5.5.1.24). Catalysed by tocopherol cyclase: MAE_59750.
12) delta-Tocotrienol => beta-Tocotrienol. S-Adenosyl-L-methionine + delta-Tocotrienol <=> S-Adenosyl-L-homocysteine + beta-Tocotrienol (R10492, EC 2.1.1.95). Catalysed by tocopherol O-methyltransferase: MAE_24880.

## Reaction sequence 2 (genes listed for only part of it)
1) Chorismate <=> Isochorismate. Reaction R01717. No gene is listed for this step.
2) Isochorismate => 2-Succinyl-5-enolpyruvyl-6-hydroxy-3-cyclohexene-1-carboxylate. Isochorismate + 2-Oxoglutarate <=> 2-Succinyl-5-enolpyruvyl-6-hydroxy-3-cyclohexene-1-carboxylate + CO2 (R08165, EC 2.2.1.9). Catalysed by 2-succinyl-5-enolpyruvyl-6-hydroxy-3-cyclohexene-1-carboxylate synthase: menD (MAE_26640).
3) 2-Succinyl-5-enolpyruvyl-6-hydroxy-3-cyclohexene-1-carboxylate => (1R,6R)-6-Hydroxy-2-succinylcyclohexa-2,4-diene-1-carboxylate. Reaction R08166. No gene is listed for this step.
4) (1R,6R)-6-Hydroxy-2-succinylcyclohexa-2,4-diene-1-carboxylate => 2-Succinylbenzoate. 2-Succinylbenzoate + H2O <=> (1R,6R)-6-Hydroxy-2-succinylcyclohexa-2,4-diene-1-carboxylate (R04031, EC 4.2.1.113). Catalysed by o-succinylbenzoate synthase: MAE_58420.
5) 2-Succinylbenzoate => 2-Succinylbenzoyl-CoA. ATP + 2-Succinylbenzoate + CoA <=> AMP + Diphosphate + 2-Succinylbenzoyl-CoA (R04030, EC 6.2.1.26). Catalysed by o-succinylbenzoate---CoA ligase: menE (MAE_58410).
6) 2-Succinylbenzoyl-CoA <=> 1,4-Dihydroxy-2-naphthoyl-CoA. 2-Succinylbenzoyl-CoA <=> 1,4-Dihydroxy-2-naphthoyl-CoA + H2O (R07263, EC 4.1.3.36). Catalysed by naphthoate synthase: menB (MAE_45860).
7) 1,4-Dihydroxy-2-naphthoyl-CoA => 1,4-Dihydroxy-2-naphthoate. 1,4-Dihydroxy-2-naphthoyl-CoA + H2O <=> 1,4-Dihydroxy-2-naphthoate + CoA (R07262, EC 3.1.2.28). Catalysed by 1,4-dihydroxy-2-naphthoyl-CoA hydrolase: MAE_08510.
8) 1,4-Dihydroxy-2-naphthoate => 2-Carboxy-1,4-naphthoquinone. Reaction R12254. No gene is listed for this step.
9) 2-Carboxy-1,4-naphthoquinone + Phytyl diphosphate => 2-Phytyl-1,4-naphthoquinone. Phytyl diphosphate + 2-Carboxy-1,4-naphthoquinone <=> 2-Phytyl-1,4-naphthoquinone + Diphosphate + CO2 (R12255, EC 2.5.1.130). Catalysed by 2-carboxy-1,4-naphthoquinone phytyltransferase: menA (MAE_35650).
10) 2-Phytyl-1,4-naphthoquinone => Demethylphylloquinol. 2-Phytyl-1,4-naphthoquinone + NADPH + H+ <=> Demethylphylloquinol + NADP+ (R11061, EC 1.6.5.12). Catalysed by demethylphylloquinone reductase: ndbB1 (MAE_62400), ndbB2 (MAE_42940).
11) Demethylphylloquinol => Phylloquinol. Demethylphylloquinol + S-Adenosyl-L-methionine <=> Phylloquinol + S-Adenosyl-L-homocysteine (R04994, EC 2.1.1.329). Catalysed by demethylphylloquinol methyltransferase: ubiE (MAE_37840).

## Further reactions
  4-Hydroxybenzoate + all-trans-Polyprenyl diphosphate => 4-Hydroxy-3-polyprenylbenzoate. all-trans-Polyprenyl diphosphate + 4-Hydroxybenzoate <=> 4-Hydroxy-3-polyprenylbenzoate + Diphosphate (R05000, EC 2.5.1.39). Catalysed by 4-hydroxybenzoate polyprenyltransferase: MAE_06650.
  Chorismate <=> 4-Hydroxybenzoate. 4-Hydroxybenzoate + Pyruvate <=> Chorismate (R01302, EC 4.1.3.40). Catalysed by chorismate lyase: MAE_08810.
  4-Hydroxy-3-polyprenylbenzoate => 2-Polyprenylphenol. 2-Polyprenylphenol + CO2 <=> 4-Hydroxy-3-polyprenylbenzoate (R04985, EC 4.1.1.98). Catalysed by 4-hydroxy-3-polyprenylbenzoate decarboxylase: MAE_11790; flavin prenyltransferase: ubiX (MAE_48090).
  2-Polyprenyl-6-methoxyphenol => 2-Methoxy-6-all-trans-polyprenyl-1,4-benzoquinol. 2-Polyprenyl-6-methoxyphenol + Oxygen <=> 2-Methoxy-6-all-trans-polyprenyl-1,4-benzoquinol + H2O (R12658, EC 1.14.13.-). Catalysed by 2-octaprenyl-6-methoxyphenol hydroxylase: MAE_24610.
  2-Methyl-6-solanyl-1,4-benzoquinol => Plastoquinol-9. S-Adenosyl-L-methionine + 2-Methyl-6-solanyl-1,4-benzoquinol <=> S-Adenosyl-L-homocysteine + Plastoquinol-9 (R10709, EC 2.1.1.295). Catalysed by MPBQ/MSBQ methyltransferase: MAE_31670, MAE_59960.
  3-(4-Hydroxyphenyl)pyruvate => Homogentisate. 3-(4-Hydroxyphenyl)pyruvate + Oxygen <=> Homogentisate + CO2 (R02521, EC 1.13.11.27). Catalysed by 4-hydroxyphenylpyruvate dioxygenase: MAE_17410.
  2-Polyprenyl-6-methoxyphenol + Oxygen <=> 2-Polyprenyl-6-methoxy-1,4-benzoquinone + H2O (R08773, EC 1.14.13.-). Catalysed by 2-octaprenyl-6-methoxyphenol hydroxylase: MAE_24610.

This pathway is Ubiquinone and other terpenoid-quinone biosynthesis - Microcystis aeruginosa.
KEGG pathway mar00130
Class: Metabolism > Metabolism of cofactors and vitamins

## Modules complete in this genome
  Tocopherol/tocotorienol biosynthesis, homogentisate + phytyl/geranylgeranyl-PP => tocopherol/tocotorienol (M00112)
